MapMan bin: RNA processing > organelle machinery > RNA modification > C-to-U RNA editing > RNA editing factor (ORRM)
Species: Miscanthus sinensis
Database: MapMan bin assignment (PLAZA 5.0)
Identifier: 16.11.3.3.2
Parent bin: RNA processing > organelle machinery > RNA modification > C-to-U RNA editing

Genes assigned to this bin (11):
- Misin03G300100
- Misin05G370600
- Misin06G383200
- Misin07G494200
- Misin14G096600
- Misin15G074500
- Misin15G115000
- Misin19G083500
- MisinT212200
- MisinT249700
- MisinT288500
